A KEGG organism pathway
Organism: Osmerus eperlanus (European smelt) (Eukaryotes > Animals > Fishes > other Teleostei)
Projected from a reference pathway through KEGG orthologs, so not all of it need apply to this organism.

[Reaction sequence 1]
Step 1: Pyruvate + Thiamin diphosphate => 2-(alpha-Hydroxyethyl)thiamine diphosphate. Pyruvate + Thiamin diphosphate <=> 2-(alpha-Hydroxyethyl)thiamine diphosphate + CO2 (R00014, EC 1.2.4.1). Catalysed by pyruvate dehydrogenase E1 component subunit alpha: 134035111; pyruvate dehydrogenase E1 component subunit beta: pdhb (134020150).
Step 2: 2-(alpha-Hydroxyethyl)thiamine diphosphate + Enzyme N6-(lipoyl)lysine <=> [Dihydrolipoyllysine-residue acetyltransferase] S-acetyldihydrolipoyllysine + Thiamin diphosphate (R03270, EC 1.2.4.1). Catalysed by pyruvate dehydrogenase E1 component subunit alpha: 134035111; pyruvate dehydrogenase E1 component subunit beta: pdhb.
Step 3: [Dihydrolipoyllysine-residue acetyltransferase] S-acetyldihydrolipoyllysine => Acetyl-CoA + Enzyme N6-(dihydrolipoyl)lysine. Acetyl-CoA + Enzyme N6-(dihydrolipoyl)lysine <=> CoA + [Dihydrolipoyllysine-residue acetyltransferase] S-acetyldihydrolipoyllysine (R02569, EC 2.3.1.12). Catalysed by pyruvate dehydrogenase E2 component (dihydrolipoyllysine-residue acetyltransferase): dlat (134039961).
  Alternative to steps 1-3: Pyruvate => Acetyl-CoA. Pyruvate + CoA + NAD+ <=> Acetyl-CoA + CO2 + NADH + H+ (R00209, EC 1.2.1.104). Catalysed by pyruvate dehydrogenase E1 component subunit alpha: 134035111; pyruvate dehydrogenase E1 component subunit beta: pdhb; dihydrolipoyl dehydrogenase: dldh (134021269); pyruvate dehydrogenase E2 component (dihydrolipoyllysine-residue acetyltransferase): dlat.
Step 4: Enzyme N6-(dihydrolipoyl)lysine <=> Enzyme N6-(lipoyl)lysine. Enzyme N6-(dihydrolipoyl)lysine + NAD+ <=> Enzyme N6-(lipoyl)lysine + NADH + H+ (R07618, EC 1.8.1.4). Catalysed by dihydrolipoyl dehydrogenase: dldh.

[Reaction sequence 2]
Step 1: Glycine + Lipoylprotein <=> [Protein]-S8-aminomethyldihydrolipoyllysine + CO2 (R03425, EC 1.4.4.2). Catalysed by glycine cleavage system P protein (glycine dehydrogenase): gldc (134012036).
Step 2: [Protein]-S8-aminomethyldihydrolipoyllysine + Tetrahydrofolate <=> Dihydrolipoylprotein + 5,10-Methylenetetrahydrofolate + Ammonia (R04125, EC 2.1.2.10). Catalysed by glycine cleavage system T protein (aminomethyltransferase): amt (134018432).
Step 3: Dihydrolipoylprotein <=> Lipoylprotein. Dihydrolipoylprotein + NAD+ <=> Lipoylprotein + NADH + H+ (R03815, EC 1.8.1.4). Catalysed by dihydrolipoyl dehydrogenase: dldh.
Step 4: From the substrate of step 2: Glycine + Tetrahydrofolate => Ammonia + 5,10-Methylenetetrahydrofolate. Glycine + Tetrahydrofolate + NAD+ <=> 5,10-Methylenetetrahydrofolate + Ammonia + CO2 + NADH + H+ (R01221, EC 1.4.1.27). Catalysed by glycine cleavage system P protein (glycine dehydrogenase): gldc; dihydrolipoyl dehydrogenase: dldh; glycine cleavage system T protein (aminomethyltransferase): amt; glycine cleavage system H protein: 134021174, gcshb (134027887).

[Reaction sequence 3]
Step 1: Octanoyl-[acp] => [Glycine cleavage system H]-N6-octanoyl-L-lysine. Octanoyl-[acp] + Glycine cleavage system H <=> [Glycine cleavage system H]-N6-octanoyl-L-lysine + Acyl-carrier protein (R12428, EC 2.3.1.181). Catalysed by lipoyl(octanoyl) transferase 2: lipt2 (134028924).
Step 2: [Glycine cleavage system H]-N6-octanoyl-L-lysine => Dihydrolipoylprotein. [Glycine cleavage system H]-N6-octanoyl-L-lysine + [Fe-S] cluster scaffold protein carrying a [4Fe-4S]2+ cluster + 2 S-Adenosyl-L-methionine + 2 Reduced [2Fe-2S] ferredoxin + 8 H+ <=> Dihydrolipoylprotein + [Fe-S] cluster scaffold protein + 2 Hydrogen sulfide + 4 Fe2+ + 2 L-Methionine + 2 5'-Deoxyadenosine + 2 Oxidized [2Fe-2S] ferredoxin (R12424, EC 2.8.1.8). Catalysed by lipoyl synthase: lias (134034282).
Step 3: Dihydrolipoylprotein => Enzyme N6-(dihydrolipoyl)lysine. Dihydrolipoylprotein + Lipoyl-carrier protein E2 <=> Glycine cleavage system H + Enzyme N6-(dihydrolipoyl)lysine (R12432, EC 2.3.1.204). Catalysed by lipoyltransferase 1: lipt1 (134007523).

[Reaction sequence 4]
Step 1: Octanoyl-[acp] => [Lipoyl-carrier protein E2]-N6-octanoyl-L-lysine. Octanoyl-[acp] + Lipoyl-carrier protein E2 <=> [Lipoyl-carrier protein E2]-N6-octanoyl-L-lysine + Acyl-carrier protein (R12427, EC 2.3.1.181). Catalysed by lipoyltransferase 1: lipt1.
Step 2: [Lipoyl-carrier protein E2]-N6-octanoyl-L-lysine => Enzyme N6-(dihydrolipoyl)lysine. [Lipoyl-carrier protein E2]-N6-octanoyl-L-lysine + [Fe-S] cluster scaffold protein carrying a [4Fe-4S]2+ cluster + 2 S-Adenosyl-L-methionine + 2 Reduced [2Fe-2S] ferredoxin + 8 H+ <=> Enzyme N6-(dihydrolipoyl)lysine + [Fe-S] cluster scaffold protein + 2 Hydrogen sulfide + 4 Fe2+ + 2 L-Methionine + 2 5'-Deoxyadenosine + 2 Oxidized [2Fe-2S] ferredoxin (R12423, EC 2.8.1.8). Catalysed by lipoyl synthase: lias.
Step 3: From the substrate of step 1: Octanoyl-[acp] => [Glycine cleavage system H]-N6-octanoyl-L-lysine. Reaction R12428 (lipt2), as in step 1 of reaction sequence 3.
Step 4: [Glycine cleavage system H]-N6-octanoyl-L-lysine => Dihydrolipoylprotein. Reaction R12424 (lias), as in step 2 of reaction sequence 3.

[Further reactions]
  Links Enzyme N6-(dihydrolipoyl)lysine + 2-Methylpropanoyl-CoA and [Dihydrolipoyllysine-residue (2-methylpropanoyl)transferase] S-(2-methylpropanoyl)dihydrolipoyllysine. 2-Methylpropanoyl-CoA + Enzyme N6-(dihydrolipoyl)lysine <=> CoA + [Dihydrolipoyllysine-residue (2-methylpropanoyl)transferase] S-(2-methylpropanoyl)dihydrolipoyllysine (R02662, EC 2.3.1.168). Catalysed by 2-oxoisovalerate dehydrogenase E2 component (dihydrolipoyl transacylase): dbt (134012973).
  Links Enzyme N6-(dihydrolipoyl)lysine + (S)-2-Methylbutanoyl-CoA and [Dihydrolipoyllysine-residue (2-methylpropanoyl)transferase] S-(2-methylbutanoyl)dihydrolipoyllysine. (S)-2-Methylbutanoyl-CoA + Enzyme N6-(dihydrolipoyl)lysine <=> CoA + [Dihydrolipoyllysine-residue (2-methylpropanoyl)transferase] S-(2-methylbutanoyl)dihydrolipoyllysine (R03174, EC 2.3.1.168). Catalysed by 2-oxoisovalerate dehydrogenase E2 component (dihydrolipoyl transacylase): dbt.
  Links Enzyme N6-(dihydrolipoyl)lysine + 3-Methylbutanoyl-CoA and [Dihydrolipoyllysine-residue (2-methylpropanoyl)transferase] S-(3-methylbutanoyl)dihydrolipoyllysine. 3-Methylbutanoyl-CoA + Enzyme N6-(dihydrolipoyl)lysine <=> CoA + [Dihydrolipoyllysine-residue (2-methylpropanoyl)transferase] S-(3-methylbutanoyl)dihydrolipoyllysine (R04097, EC 2.3.1.168). Catalysed by 2-oxoisovalerate dehydrogenase E2 component (dihydrolipoyl transacylase): dbt.
  2-Oxoglutarate + Thiamin diphosphate => 3-Carboxy-1-hydroxypropyl-ThPP. 2-Oxoglutarate + Thiamin diphosphate <=> 3-Carboxy-1-hydroxypropyl-ThPP + CO2 (R00621, EC 1.2.4.2). Catalysed by 2-oxoglutarate dehydrogenase E1 component: ogdha (134015358), ogdhl (134022119), ogdhb (134038873).
  3-Carboxy-1-hydroxypropyl-ThPP + Enzyme N6-(lipoyl)lysine <=> [Dihydrolipoyllysine-residue succinyltransferase] S-succinyldihydrolipoyllysine + Thiamin diphosphate (R03316, EC 1.2.4.2). Catalysed by 2-oxoglutarate dehydrogenase E1 component: ogdha, ogdhl, ogdhb.
  Links Thiamin diphosphate + 3-Methyl-2-oxobutanoic acid and 2-Methyl-1-hydroxypropyl-ThPP. 3-Methyl-2-oxobutanoic acid + Thiamin diphosphate <=> 2-Methyl-1-hydroxypropyl-ThPP + CO2 (R07599, EC 1.2.4.4). Catalysed by 2-oxoisovalerate dehydrogenase E1 component subunit alpha: bckdha (134028696); 2-oxoisovalerate dehydrogenase E1 component subunit beta: bckdhb (134023166).
  Links 2-Methyl-1-hydroxypropyl-ThPP + Enzyme N6-(lipoyl)lysine and Thiamin diphosphate + [Dihydrolipoyllysine-residue (2-methylpropanoyl)transferase] S-(2-methylpropanoyl)dihydrolipoyllysine. 2-Methyl-1-hydroxypropyl-ThPP + Enzyme N6-(lipoyl)lysine <=> [Dihydrolipoyllysine-residue (2-methylpropanoyl)transferase] S-(2-methylpropanoyl)dihydrolipoyllysine + Thiamin diphosphate (R07600, EC 1.2.4.4). Catalysed by 2-oxoisovalerate dehydrogenase E1 component subunit alpha: bckdha; 2-oxoisovalerate dehydrogenase E1 component subunit beta: bckdhb.
  Links Thiamin diphosphate + 4-Methyl-2-oxopentanoate and 3-Methyl-1-hydroxybutyl-ThPP. 4-Methyl-2-oxopentanoate + Thiamin diphosphate <=> 3-Methyl-1-hydroxybutyl-ThPP + CO2 (R07601, EC 1.2.4.4). Catalysed by 2-oxoisovalerate dehydrogenase E1 component subunit alpha: bckdha; 2-oxoisovalerate dehydrogenase E1 component subunit beta: bckdhb.
  Links 3-Methyl-1-hydroxybutyl-ThPP + Enzyme N6-(lipoyl)lysine and Thiamin diphosphate + [Dihydrolipoyllysine-residue (2-methylpropanoyl)transferase] S-(3-methylbutanoyl)dihydrolipoyllysine. 3-Methyl-1-hydroxybutyl-ThPP + Enzyme N6-(lipoyl)lysine <=> [Dihydrolipoyllysine-residue (2-methylpropanoyl)transferase] S-(3-methylbutanoyl)dihydrolipoyllysine + Thiamin diphosphate (R07602, EC 1.2.4.4). Catalysed by 2-oxoisovalerate dehydrogenase E1 component subunit alpha: bckdha; 2-oxoisovalerate dehydrogenase E1 component subunit beta: bckdhb.
  Links Thiamin diphosphate + (S)-3-Methyl-2-oxopentanoic acid and 2-Methyl-1-hydroxybutyl-ThPP. (S)-3-Methyl-2-oxopentanoic acid + Thiamin diphosphate <=> 2-Methyl-1-hydroxybutyl-ThPP + CO2 (R07603, EC 1.2.4.4). Catalysed by 2-oxoisovalerate dehydrogenase E1 component subunit alpha: bckdha; 2-oxoisovalerate dehydrogenase E1 component subunit beta: bckdhb.
  Links 2-Methyl-1-hydroxybutyl-ThPP + Enzyme N6-(lipoyl)lysine and Thiamin diphosphate + [Dihydrolipoyllysine-residue (2-methylpropanoyl)transferase] S-(2-methylbutanoyl)dihydrolipoyllysine. 2-Methyl-1-hydroxybutyl-ThPP + Enzyme N6-(lipoyl)lysine <=> [Dihydrolipoyllysine-residue (2-methylpropanoyl)transferase] S-(2-methylbutanoyl)dihydrolipoyllysine + Thiamin diphosphate (R07604, EC 1.2.4.4). Catalysed by 2-oxoisovalerate dehydrogenase E1 component subunit alpha: bckdha; 2-oxoisovalerate dehydrogenase E1 component subunit beta: bckdhb.
  Thiamin diphosphate + 2-Oxoadipate => 4-Carboxy-1-hydroxybutyryl-ThPP. 2-Oxoadipate + Thiamin diphosphate <=> 4-Carboxy-1-hydroxybutyryl-ThPP + CO2 (R13166, EC 1.2.4.-). Catalysed by 2-oxoadipate dehydrogenase E1 component: dhtkd1 (134021402).
  4-Carboxy-1-hydroxybutyryl-ThPP + Enzyme N6-(lipoyl)lysine <=> [Dihydrolipoyllysine-residue succinyltransferase] S-glutaryldihydrolipoyllysine + Thiamin diphosphate (R13167, EC 1.2.4.-). Catalysed by 2-oxoadipate dehydrogenase E1 component: dhtkd1.
  [Dihydrolipoyllysine-residue succinyltransferase] S-glutaryldihydrolipoyllysine => Enzyme N6-(dihydrolipoyl)lysine + Glutaryl-CoA. Glutaryl-CoA + Enzyme N6-(dihydrolipoyl)lysine <=> CoA + [Dihydrolipoyllysine-residue succinyltransferase] S-glutaryldihydrolipoyllysine (R02571, EC 2.3.1.61). Catalysed by 2-oxoglutarate dehydrogenase E2 component (dihydrolipoamide succinyltransferase): 134024889, dlst (134026939).
  [Dihydrolipoyllysine-residue succinyltransferase] S-succinyldihydrolipoyllysine => Succinyl-CoA + Enzyme N6-(dihydrolipoyl)lysine. Succinyl-CoA + Enzyme N6-(dihydrolipoyl)lysine <=> CoA + [Dihydrolipoyllysine-residue succinyltransferase] S-succinyldihydrolipoyllysine (R02570, EC 2.3.1.61). Catalysed by 2-oxoglutarate dehydrogenase E2 component (dihydrolipoamide succinyltransferase): 134024889, dlst.
  Lipoyl-AMP => Enzyme N6-(lipoyl)lysine. Lipoyl-AMP + Lipoyl-carrier protein E2 <=> Enzyme N6-(lipoyl)lysine + AMP (R12450). Catalysed by lipoyltransferase 1: lipt1.

This pathway is Lipoic acid metabolism - Osmerus eperlanus (European smelt).
KEGG pathway oep00785
Class: Metabolism > Metabolism of cofactors and vitamins

[Modules complete in this genome]
  Glycine cleavage system (M00621)
  Pyruvate oxidation, pyruvate => acetyl-CoA (M00307)
  Lipoic acid biosynthesis, eukaryotes, octanoyl-ACP => dihydrolipoyl-H (M00882)
  Lipoic acid biosynthesis, animals and bacteria, octanoyl-ACP => dihydrolipoyl-H => dihydrolipoyl-E2 (M00883)
